MapMan bin: Vesicle trafficking > Golgi-ER retrograde trafficking > Coat protein I (COPI) coatomer machinery > coat protein complex > subunit beta2
Species: Musa acuminata
Database: MapMan bin assignment (PLAZA 5.0)
Identifier: 22.2.1.1.2
Parent bin: Vesicle trafficking > Golgi-ER retrograde trafficking > Coat protein I (COPI) coatomer machinery > coat protein complex

Genes assigned to this bin (3):
- Ma02_g17620
- Ma06_g07020
- Ma07_g09660
